A KEGG organism pathway
Organism: Tannerella serpentiformis (Prokaryotes > Bacteria > Bacteroidota > Tannerella)
Projected from a reference pathway through KEGG orthologs, so not all of it need apply to this organism.
Only part of this genome's gene assignments is listed here.

Reactions:
- Phenylpyruvate <=> L-Phenylalanine. L-Phenylalanine + 2-Oxoglutarate <=> Phenylpyruvate + L-Glutamate (R00694, EC 2.6.1.1). Catalysed by aspartate aminotransferase: BCB71_03020, BCB71_09280.

The pathway described above: Phenylalanine metabolism - Tannerella serpentiformis
KEGG pathway toh00360
Class: Metabolism > Amino acid metabolism
